Pathway: Bacterial chemotaxis - Desulforamulus ruminis
KEGG pathway dru02030
Organism: Desulforamulus ruminis (Prokaryotes > Bacteria > Clostridia > Desulforamulus)
The steps and any description are KEGG's general ones. This genome's genes are matched to them by orthology.
Class: Cellular Processes > Cell motility

[Interactions and regulation (reference wiring, genes placed by orthology)]
- Desru_1207 [cheA] activates Desru_1264 [cheY]/Desru_2730 [cheY], Desru_1208 [cheB] and Desru_1592 [cheV] by phosphorylation.
- Desru_1208 [cheB] activates and inhibits Desru_0072 [mcp] group (Desru_0072 [mcp], Desru_0790 [mcp], Desru_0821 [mcp], Desru_0945 [mcp], Desru_0414 [mcp], Desru_0572 [mcp], Desru_0382 [mcp], Desru_0869 [mcp], Desru_0872 [mcp], Desru_0887 [mcp], Desru_1180 [mcp], Desru_1824 [mcp], Desru_1591 [mcp], Desru_1593 [mcp], Desru_1673 [mcp], Desru_2117 [mcp], Desru_2133 [mcp], Desru_2901 [mcp], Desru_3058 [mcp], Desru_3434 [mcp], Desru_3472 [mcp]) by demethylation.
- Desru_0072 [mcp] group activates the complex of Desru_0071 [cheW] group (Desru_0071 [cheW], Desru_0820 [cheW], Desru_1630 [cheW], Desru_1206 [cheW]) + Desru_1207 [cheA].
- Desru_1264 [cheY]/Desru_2730 [cheY] acts indirectly on the complex of Desru_1266 [fliN]/Desru_1248 [fliN] + Desru_1265 [fliM] + Desru_1239 [fliG].
- Desru_1264 [cheY]/Desru_2730 [cheY] dissociates from Desru_1263 [cheC].
- Desru_1263 [cheC] binds Desru_1261 [cheD].
- Desru_1261 [cheD] activates Desru_0072 [mcp] group.
- The complex of Desru_1266 [fliN]/Desru_1248 [fliN] + Desru_1265 [fliM] + Desru_1239 [fliG] acts indirectly on the complex of Desru_1204 [motA] + Desru_1205 [motB].
- Desru_1262 [cheR] activates and inhibits Desru_0072 [mcp] group by methylation.
- Desru_1266 [fliN]/Desru_1248 [fliN] inhibits Desru_1264 [cheY]/Desru_2730 [cheY] by dephosphorylation.
- D-Ribose activates Desru_1464 [rbsB]/Desru_3824 [rbsB].

[Genes]
- Desru_0072: chemotaxis sensory transducer [K03406]
- Desru_0790: chemotaxis sensory transducer [K03406]
- Desru_0821: chemotaxis sensory transducer [K03406]
- Desru_0945: chemotaxis sensory transducer [K03406]
- Desru_0414: chemotaxis sensory transducer [K03406]
- Desru_0572: chemotaxis sensory transducer [K03406]
- Desru_0382: chemotaxis sensory transducer [K03406]
- Desru_0869: chemotaxis sensory transducer [K03406]
- Desru_0872: chemotaxis sensory transducer [K03406]
- Desru_0887: chemotaxis sensory transducer [K03406]
- Desru_1180: chemotaxis sensory transducer [K03406]
- Desru_1824: chemotaxis sensory transducer [K03406]
- Desru_1591: chemotaxis sensory transducer [K03406]
- Desru_1593: chemotaxis sensory transducer [K03406]
- Desru_1673: chemotaxis sensory transducer [K03406]
- Desru_2117: chemotaxis sensory transducer [K03406]
- Desru_2133: chemotaxis sensory transducer [K03406]
- Desru_2901: chemotaxis sensory transducer [K03406]
- Desru_3058: chemotaxis sensory transducer [K03406]
- Desru_3434: histidine kinase HAMP region domain protein [K03406]
- Desru_3472: chemotaxis sensory transducer [K03406]
- Desru_1464: periplasmic binding protein/LacI transcriptional regulator [K10439]
- Desru_3824: periplasmic binding protein/LacI transcriptional regulator [K10439]
- Desru_1207: CheW domain protein [K03407; EC 2.7.13.3]
- Desru_0071: CheW domain protein [K03408]
- Desru_0820: CheW domain protein [K03408]
- Desru_1630: CheW domain protein [K03408]
- Desru_1206: CheW domain protein [K03408]
- Desru_1264: response regulator receiver [K03413]
- Desru_2730: response regulator receiver [K03413]
- Desru_1263: CheC domain protein [K03410]
- Desru_1208: CheB methylesterase [K03412; EC 3.1.1.61, 3.5.1.44]
- Desru_1592: CheW domain protein [K03415]
- Desru_1261: CheD family protein [K03411; EC 3.5.1.44]
- Desru_1262: Protein-glutamate O-methyltransferase [K00575; EC 2.1.1.80]
- Desru_1239: flagellar motor switch protein FliG [K02410]
- Desru_1265: flagellar motor switch protein FliM [K02416]
- Desru_1266: flagellar motor switch protein FliN [K02417]
- Desru_1248: surface presentation of antigens (SPOA) protein [K02417]
- Desru_1204: MotA/TolQ/ExbB proton channel [K02556]
- Desru_1205: OmpA/MotB domain protein [K02557]
